Atrazine degradation - Metarhizium brunneum
KEGG pathway mbrn00791
Organism: Metarhizium brunneum (Eukaryotes > Fungi > Ascomycetes > Sordariomycetes)
Genes are placed on KEGG's reference pathway by orthology. The organism may not use every step.
Class: Metabolism > Xenobiotics biodegradation and metabolism

[Reactions]
- Cyanamide => Urea. Urea <=> Cyanamide + H2O (R00778, EC 4.2.1.69). Catalysed by cyanamide hydratase: G6M90_00g110920 (26243155), G6M90_00g032570 (26243989).
- Urea => CO2. Urea + H2O <=> CO2 + 2 Ammonia (R00131, EC 3.5.1.5). Catalysed by urease: ure1 (26245342).
- Urea => HCO3-. Urea + 2 H2O <=> HCO3- + 2 Ammonia (R13420, EC 3.5.1.5). Catalysed by urease: ure1.
